Molybdopterin biosynthesis in Dokdonia 4H-3-7-5

Genome GCF_000212355.1 (Bacteroidota); 1 of 12 orthologous groups present.

- ThiF, Molybdopterin biosynthesis adenylyltransferase (COG0476; EC 2.7.7.80): KRODI_RS07385 (WP_013750969.1, 457 aa), KRODI_RS13280 (WP_013752131.1, 363 aa)
  [molybdopterin-synthase sulfur-carrier protein]-C-terminal Gly-Gly + ATP + H(+) = [molybdopterin-synthase sulfur-carrier protein]-C-terminal Gly-Gly-AMP + diphosphate
Not found in this genome: ModA (COG0725), ModB (COG4149), ModC (COG4148), MoaA (COG2896), MoaC (COG0315), MoaE (COG0314), MoaD (COG1977), MobA (COG0746), MobB (COG1763), MoeA (COG0303), MoaB (COG0521)
